Glycolysis/gluconeogenesis in Salmonella bongori serovar 44 z39 
Subsystem of AGORA2 Salmonella bongori serovar 44 z39 , a genome-scale metabolic model of Salmonella bongori serovar 44 z39 , version 2.01. It holds 34 reactions and 36 genes.

1. 6-phospho-beta-glucosidase, EC 3.2.1.86
   H2O + Salicin 6-phosphate -> 2-(Hydroxymethyl)phenol + D-Glucose 6-phosphate  (cytosol)
   Genes: Z005_RS16315
   MetaNetX MNXR68225

2. alpha-D-Glucose 6-phosphate ketol-isomerase, EC 5.3.1.9
   D-Glucose 6-phosphate <-> beta-D-glucose 6-phosphate  (cytosol)
   Genes: Z005_RS11800
   MetaNetX MNXR69084

3. beta-D-Glucose 6-phosphate ketol-isomerase, EC 5.3.1.9
   beta-D-glucose 6-phosphate <-> D-Fructose 6-phosphate  (cytosol)
   Genes: Z005_RS11800
   MetaNetX MNXR82946

4. Phosphofructokinase, EC 2.7.1.11
   ATP + D-Fructose 6-phosphate -> ADP + D-Fructose 1,6-bisphosphate + H+  (cytosol)
   Genes: Z005_RS13105 or Z005_RS14875
   MetaNetX MNXR102507

5. Fructose-Bisphosphate Aldolase, EC 4.1.2.13
   D-Fructose 1,6-bisphosphate <-> Dihydroxyacetone phosphate + Glyceraldehyde 3-phosphate  (cytosol)
   Genes: Z005_RS16160 or Z005_RS13980
   Rhea 14732; KEGG R01068; MetaNetX MNXR99459

6. Triose-Phosphate Isomerase, EC 5.3.1.1
   Dihydroxyacetone phosphate <-> Glyceraldehyde 3-phosphate  (cytosol)
   Genes: Z005_RS14900
   KEGG R01015; MetaNetX MNXR104918

7. Glyceraldehyde-3-Phosphate Dehydrogenase, EC 1.2.1.12, 1.2.1.59
   Glyceraldehyde 3-phosphate + NAD+ + phosphate <-> 3-Phospho-D-glyceroyl phosphate + H+ + NADH  (cytosol)
   Genes: Z005_RS12880
   Rhea 10303; KEGG R01061; MetaNetX MNXR100040

8. Acylphosphatase, EC 3.6.1.7
   3-Phospho-D-glyceroyl phosphate + H2O -> 3-Phospho-D-glycerate + H+ + phosphate  (cytosol)
   Genes: Z005_RS17495
   KEGG R01515; MetaNetX MNXR95410

9. Phosphoglycerate Kinase, EC 2.7.2.3
   3-Phospho-D-glycerate + ATP <-> 3-Phospho-D-glyceroyl phosphate + ADP  (cytosol)
   Genes: Z005_RS16155
   Rhea 14804; KEGG R01512; MetaNetX MNXR102538

10. Phosphoglycerate Mutase, EC 5.4.2.1, 5.4.2.11, 5.4.2.12
   D-Glycerate 2-phosphate <-> 3-Phospho-D-glycerate  (cytosol)
   Genes: (Z005_RS02885 or Z005_RS08390) or Z005_RS11225
   Rhea 15904; KEGG R01518; MetaNetX MNXR102547

11. Fructose-Bisphosphatase, EC 3.1.3.11
   D-Fructose 1,6-bisphosphate + H2O -> D-Fructose 6-phosphate + phosphate  (cytosol)
   Genes: (Z005_RS14920 or Z005_RS16105) or Z005_RS01840
   MetaNetX MNXR99465

12. Glucose-6-Phosphate Isomerase, EC 5.3.1.9
   D-Glucose 6-phosphate <-> D-Fructose 6-phosphate  (cytosol)
   Genes: Z005_RS11800
   MetaNetX MNXR102535

13. phosphoglucomutase, EC 5.4.2.2
   beta D-Glucose 1-phosphate <-> beta-D-glucose 6-phosphate  (cytosol)
   Genes: Z005_RS05625
   MetaNetX MNXR6562

14. Phosphoglucomutase, EC 5.4.2.2, 5.4.2.5, 5.4.2.8
   D-Glucose 1-phosphate <-> D-Glucose 6-phosphate  (cytosol)
   Genes: Z005_RS08045
   KEGG R08639; MetaNetX MNXR102548

15. Salicin 6 phosphate glucohydrolase, EC 3.2.1.86
   H2O + Salicin 6-phosphate -> 2-(Hydroxymethyl)phenol + beta-D-glucose 6-phosphate  (cytosol)
   Genes: Z005_RS16315
   MetaNetX MNXR54928

16. Arbutin 6-phosphate glucohydrolase, EC 3.2.1.86
   Arbutin 6-phosphate + H2O -> D-Glucose 6-phosphate + Hydroquinone  (cytosol)
   Genes: Z005_RS16315
   MetaNetX MNXR80352

17. Arbutin 6-phosphate glucohydrolase, EC 3.2.1.86
   Arbutin 6-phosphate + H2O -> beta-D-glucose 6-phosphate + Hydroquinone  (cytosol)
   Genes: Z005_RS16315
   MetaNetX MNXR79708

18. Acetyl Coenzyme A Synthetase, EC 6.2.1.1
   Acetate + ATP + CoA -> Acetyl-CoA + AMP + Diphosphate  (cytosol)
   Genes: Z005_RS19090
   Rhea 23179; KEGG R00235; MetaNetX MNXR95413

19. pyruvate dehydrogenase (dihydrolipoamide) reversible, EC 2.3.1.12
   S-Acetyldihydrolipoamide + CoA <-> Acetyl-CoA + dihydrolipoamide  (cytosol)
   Genes: Z005_RS03725
   MetaNetX MNXR55828

20. pyruvate dehydrogenase (dihydrolipoamide dehydrogenase), EC 1.8.1.4
   dihydrolipoamide + NAD+ -> H+ + lipoamide + NADH  (cytosol)
   Genes: Z005_RS07425
   MetaNetX MNXR55548

21. alcohol dehydrogenase (ethanol), EC 1.1.1.1, 1.1.1.71
   Ethanol + NAD+ <-> Acetaldehyde + H+ + NADH  (cytosol)
   Genes: Z005_RS13345 or Z005_RS06000 or Z005_RS11095 or Z005_RS04890
   Rhea 25293; KEGG R00754; MetaNetX MNXR95725

22. Thiamin diphosphate carboxylase
   Acetaldehyde + Thiamine diphosphate <-> Hydroxy ethyl Thiamin diphosphate  (cytosol)
   Genes: Z005_RS16670
   MetaNetX MNXR73687

23. 6-phospho-beta-glucosidase, EC 3.2.1.86
   6-Phospho-beta-D-glucosyl-(1,4)-D-glucose + H2O -> D-Glucose 6-phosphate + D-glucose  (cytosol)
   Genes: Z005_RS16315
   MetaNetX MNXR93692

24. aldose 1-epimerase (glucose), reversible, EC 5.1.3.3
   beta D-glucose <-> D-glucose  (cytosol)
   Genes: Z005_RS08395
   MetaNetX MNXR93728

25. Hexokinase (D-Glucose:ATP), EC 2.7.1.1, 2.7.1.2
   ATP + D-glucose -> ADP + D-Glucose 6-phosphate + H+  (cytosol)
   Genes: Z005_RS16680
   Rhea 17828; KEGG R00299; MetaNetX MNXR100612

26. Enolase, EC 4.2.1.11
   D-Glycerate 2-phosphate <-> H2O + Phosphoenolpyruvate  (cytosol)
   Genes: Z005_RS15280
   Rhea 10167; KEGG R00658; MetaNetX MNXR97932

27. Pyruvate Kinase, EC 2.7.1.40
   ADP + H+ + Phosphoenolpyruvate -> ATP + Pyruvate  (cytosol)
   Genes: Z005_RS06660 or Z005_RS13285
   Rhea 18160; KEGG R00200; MetaNetX MNXR103371

28. L-Lactate Dehydrogenase, EC 1.1.1.27
   L-lactate + NAD+ <-> H+ + NADH + Pyruvate  (cytosol)
   Genes: Z005_RS11190
   Rhea 23447; KEGG R00703; MetaNetX MNXR101040

29. phosphoenolpyruvate synthase, EC 2.7.9.2
   ATP + H2O + Pyruvate -> AMP + 2 H+ + Phosphoenolpyruvate + phosphate  (cytosol)
   Genes: Z005_RS13205
   MetaNetX MNXR4414

30. fructose-1-phosphate kinase, EC 2.7.1.56
   ATP + D-Fructose 1-phosphate -> ADP + D-Fructose 1,6-bisphosphate + H+  (cytosol)
   Genes: Z005_RS13635 and unknown gene
   MetaNetX MNXR2301

31. Glucose-1-phosphatase, irreversible
   D-Glucose 1-phosphate + H2O -> D-glucose + phosphate  (cytosol)
   Genes: Z005_RS09765

32. glucose-1-phosphate adenylyltransferase, EC 2.7.7.27
   ATP + D-Glucose 1-phosphate + H+ -> ADP alpha-D-glucoside(2-) + Diphosphate  (cytosol)
   Genes: Z005_RS10355 and unknown gene
   MetaNetX MNXR33815

33. ATPD-glucose 6-phosphotransferase, EC 2.7.1.1
   ATP + beta D-glucose -> ADP + beta-D-glucose 6-phosphate + H+  (cytosol)
   Genes: Z005_RS16680
   MetaNetX MNXR5673

34. Phosphofructokinase, EC 2.7.1.11
   ATP + D-Tagatose 6-phosphate -> ADP + H+ + D-Tagatose 1,6-biphosphate  (cytosol)
   Genes: (unknown gene and Z005_RS13635) or Z005_RS14875
   MetaNetX MNXR4173

Genes: Z005_RS16315, Z005_RS19090, Z005_RS17495, Z005_RS13345, Z005_RS06000, Z005_RS11095, Z005_RS04890, Z005_RS15280, Z005_RS16160, Z005_RS13980, Z005_RS14920, Z005_RS16105, Z005_RS01840, Z005_RS13635, Z005_RS09765, Z005_RS11800, Z005_RS08395, Z005_RS12880, Z005_RS10355, Z005_RS16680, Z005_RS11190, Z005_RS03725, Z005_RS07425, Z005_RS13105, Z005_RS14875, Z005_RS16155, Z005_RS02885, Z005_RS08390, Z005_RS11225, Z005_RS08045, Z005_RS05625, Z005_RS13205, Z005_RS06660, Z005_RS13285, Z005_RS16670, Z005_RS14900